MapMan bin: Protein homeostasis > protein quality control > smallHsp holdase chaperone activities > class-C-I protein
Species: Trifolium pratense
Database: MapMan bin assignment (PLAZA 5.0)
Identifier: 19.1.8.1
Parent bin: Protein homeostasis > protein quality control > smallHsp holdase chaperone activities

Genes assigned to this bin (11):
TPR.G149, TPR.G16878, TPR.G16888, TPR.G16901, TPR.G16917, TPR.G19925, TPR.G23619, TPR.G27483, TPR.G27487, TPR.G27488, TPR.G8056
